Pathway: Carbon fixation pathways in prokaryotes - Sphingomonas panacis
KEGG pathway span00720
Organism: Sphingomonas panacis (Prokaryotes > Bacteria > Alphaproteobacteria > Sphingomonas)
Derived from the reference map by orthology, which does not show that the pathway is active here.
Class: Metabolism > Energy metabolism

Phosphate acetyltransferase-acetate kinase pathway, acetyl-CoA => acetate (module M00579, complete in this genome)
Step 1: Acetyl-CoA <=> Acetyl phosphate. Acetyl-CoA + Orthophosphate <=> CoA + Acetyl phosphate (R00230, EC 2.3.1.8). Catalysed by phosphate acetyltransferase: AWL63_23005.
Step 2: Acetyl phosphate <=> Acetate. ATP + Acetate <=> ADP + Acetyl phosphate (R00315, EC 2.7.2.1). Catalysed by acetate kinase: AWL63_10985, AWL63_23010.

Reductive citrate cycle (Arnon-Buchanan cycle) (module M00173, partly present)
Step 1: Acetyl-CoA => Pyruvate. Reaction R01196 or R10866. No gene is listed for this step.
Step 2: Pyruvate => Phosphoenolpyruvate. ATP + Pyruvate + Orthophosphate <=> AMP + Phosphoenolpyruvate + Diphosphate (R00206, EC 2.7.9.1). Catalysed by pyruvate, orthophosphate dikinase: AWL63_14220.
Step 3: Phosphoenolpyruvate => Oxaloacetate. Orthophosphate + Oxaloacetate <=> H2O + Phosphoenolpyruvate + CO2 (R00345, EC 4.1.1.31). Catalysed by phosphoenolpyruvate carboxylase: AWL63_03880.
Step 4: Oxaloacetate => (S)-Malate. (S)-Malate + NAD+ <=> Oxaloacetate + NADH + H+ (R00342, EC 1.1.1.37). Catalysed by malate dehydrogenase: AWL63_01975.
Step 5: (S)-Malate <=> Fumarate. (S)-Malate <=> Fumarate + H2O (R01082, EC 4.2.1.2). Catalysed by fumarate hydratase, class I: AWL63_09205; fumarate hydratase, class II: AWL63_11120.
Step 6: Fumarate <=> Succinate. Quinone + Succinate <=> Hydroquinone + Fumarate (R02164, EC 1.3.5.1). Catalysed by succinate dehydrogenase flavoprotein subunit: AWL63_02025; succinate dehydrogenase iron-sulfur subunit: AWL63_01995; succinate dehydrogenase cytochrome b subunit: AWL63_02015; succinate dehydrogenase membrane anchor subunit: AWL63_02020.
Step 7: Succinate => Succinyl-CoA. ATP + Succinate + CoA <=> ADP + Orthophosphate + Succinyl-CoA (R00405, EC 6.2.1.5). Catalysed by succinyl-CoA synthetase alpha subunit: AWL63_01970; succinyl-CoA synthetase beta subunit: sucC (AWL63_05680).
Step 8: Succinyl-CoA => 2-Oxoglutarate. Reaction R01197. No gene is listed for this step.
Step 9: 2-Oxoglutarate => Isocitrate. Isocitrate + NADP+ <=> 2-Oxoglutarate + CO2 + NADPH + H+ (R00267, EC 1.1.1.42). Catalysed by isocitrate dehydrogenase: AWL63_15275.
Step 10: Isocitrate => cis-Aconitate. Isocitrate <=> cis-Aconitate + H2O (R01900, EC 4.2.1.3). Catalysed by aconitate hydratase: AWL63_12120.
Step 11: cis-Aconitate => Citrate. Citrate <=> cis-Aconitate + H2O (R01325, EC 4.2.1.3). Catalysed by aconitate hydratase: AWL63_12120.
Step 12: Citrate => (3S)-Citryl-CoA. Reaction R01322. No gene is listed for this step.
Step 13: (3S)-Citryl-CoA => Oxaloacetate + Acetyl-CoA. Reaction R00354. No gene is listed for this step.

Further reactions
* Acetyl-CoA => Malonyl-CoA. ATP + Acetyl-CoA + HCO3- <=> ADP + Orthophosphate + Malonyl-CoA (R00742, EC 6.4.1.2). Catalysed by acetyl-CoA carboxylase, biotin carboxylase subunit: AWL63_07885; acetyl-CoA carboxylase carboxyl transferase subunit alpha: AWL63_13540; acetyl-CoA carboxylase carboxyl transferase subunit beta: AWL63_13410; acetyl-CoA carboxylase biotin carboxyl carrier protein: AWL63_07890.
* (S)-Methylmalonyl-CoA => (R)-Methylmalonyl-CoA. (R)-Methylmalonyl-CoA <=> (S)-Methylmalonyl-CoA (R02765, EC 5.1.99.1). Catalysed by methylmalonyl-CoA/ethylmalonyl-CoA epimerase: AWL63_08310, AWL63_13060.
* (R)-Methylmalonyl-CoA <=> Succinyl-CoA (R00833, EC 5.4.99.2). Catalysed by methylmalonyl-CoA mutase: AWL63_08715.
* Acetoacetyl-CoA => Acetyl-CoA. 2 Acetyl-CoA <=> CoA + Acetoacetyl-CoA (R00238, EC 2.3.1.16, 2.3.1.9). Catalysed by acetyl-CoA C-acetyltransferase: AWL63_00520, AWL63_03460, AWL63_03485, AWL63_04155, AWL63_04215, AWL63_04345, AWL63_05325, AWL63_12035, AWL63_19840, AWL63_23750, AWL63_23850.
* 10-Formyltetrahydrofolate => 5,10-Methenyltetrahydrofolate. 5,10-Methenyltetrahydrofolate + H2O <=> 10-Formyltetrahydrofolate + H+ (R01655, EC 3.5.4.9). Catalysed by methylenetetrahydrofolate dehydrogenase (NADP+) / methenyltetrahydrofolate cyclohydrolase: AWL63_01435, AWL63_10490.
* 5,10-Methenyltetrahydrofolate => 5,10-Methylenetetrahydrofolate. 5,10-Methylenetetrahydrofolate + NADP+ <=> 5,10-Methenyltetrahydrofolate + NADPH (R01220, EC 1.5.1.5). Catalysed by methylenetetrahydrofolate dehydrogenase (NADP+) / methenyltetrahydrofolate cyclohydrolase: AWL63_01435, AWL63_10490.
* 5,10-Methylenetetrahydrofolate => 5-Methyltetrahydrofolate. 5-Methyltetrahydrofolate + NAD+ <=> 5,10-Methylenetetrahydrofolate + NADH + H+ (R07168, EC 1.5.1.54). Catalysed by methylenetetrahydrofolate reductase (NADH): AWL63_01555, AWL63_05365, AWL63_20145.
* Acetate => Acetyl-CoA. ATP + Acetate + CoA <=> AMP + Diphosphate + Acetyl-CoA (R00235, EC 6.2.1.1). Catalysed by acetyl-CoA synthetase: AWL63_13050.

Modules complete in this genome
* Phosphate acetyltransferase-acetate kinase pathway, acetyl-CoA => acetate (M00579)
